Organism: Moesziomyces aphidis. Proteins placed by automatic annotation (unreviewed entries).

Member: 2-(3-amino-3-carboxypropyl)histidine synthase (EC 2.5.1.108). Genes: PaG_03572 (W3VK28)
  L-histidyl-[translation elongation factor 2] + S-adenosyl-L-methionine = 2-[(3S)-amino-3-carboxypropyl]-L-histidyl-[translation elongation factor 2] + S-methyl-5'-thioadenosine + H(+) [RHEA:36783]
Member: diphthine methyl ester synthase (EC 2.1.1.314). Genes: PaG_03422 (W3VLF7)
  2-[(3S)-amino-3-carboxypropyl]-L-histidyl-[translation elongation factor 2] + 4 S-adenosyl-L-methionine = diphthine methyl ester-[translation elongation factor 2] + 4 S-adenosyl-L-homocysteine + 3 H(+) [RHEA:42652]
Member. Genes: PaG_03867 (W3VM07)
  [3Fe-4S](1+)-[protein] + Fe(2+)-[Dph3] = [3Fe-4S](0)-[protein] + Fe(3+)-[Dph3] [RHEA:71235]
  2 [3Fe-4S](0)-[protein] + 2 Fe(2+)-[Dph3] + NADH = 2 [4Fe-4S](1+)-[protein] + 2 [Dph3] + NAD(+) + H(+) [RHEA:71239]

Pathway: peptidyl-diphthamide biosynthesis (protein modification) in Moesziomyces aphidis.
